Siroheme biosynthesis in Flavobacterium oncorhynchi

Class: Porphyrin-containing compound metabolism. Proteins placed by automatic annotation (unreviewed entries).

Sub-pathway: sirohydrochlorin from precorrin-2
Step 1 of 1: precorrin-2 dehydrogenase (EC 1.3.1.76). Genes: B0A75_01855 (A0A226I9J7)
  precorrin-2 + NAD(+) = sirohydrochlorin + NADH + 2 H(+) [RHEA:15613]
